Organism: Solanum tuberosum
Source: MapMan bin assignment (Mercator4 v7, UniTato)

Genes assigned to this bin (1):
- Soltu.DM.07G027720

MapMan bin: Cytoskeleton organisation > microtubular network > Kinesin microtubule-based motor protein activities > Kinesin-14-type motor protein activities > kinesin motor protein *(KIN14h)
Identifier: 20.1.3.12.5
Parent bin: Cytoskeleton organisation > microtubular network > Kinesin microtubule-based motor protein activities > Kinesin-14-type motor protein activities
